GDP-alpha-D-mannose biosynthesis in Elaeis guineensis

Class: Nucleotide-sugar biosynthesis. Proteins placed by automatic annotation (unreviewed entries).

Sub-pathway: alpha-D-mannose 1-phosphate from D-fructose 6-phosphate
Step 1 of 2: mannose-6-phosphate isomerase (EC 5.3.1.8). Genes: LOC105041232 (A0A6I9QX08), LOC105048424 (A0A6I9RFW9)
  D-mannose 6-phosphate = D-fructose 6-phosphate [RHEA:12356]
Step 2 of 2: phosphomannomutase (EC 5.4.2.8). Genes: LOC105054912 (A0A6I9RZX8)
  alpha-D-mannose 1-phosphate = D-mannose 6-phosphate [RHEA:11140]

Not placed at a step:
Other members. Genes: LOC105052174 (A0A6I9RRD2), LOC105059585 (A0A6I9SDJ2)
